EMBL GEMs Gimesia maris DSM 8797: Cysteine Metabolism
Organism: Gimesia maris DSM 8797
9 reactions and 16 genes.
The model file names no subsystems; reactions are grouped by the subsystem or pathway that their identifiers have in BiGG, VMH, KEGG or MetaCyc, so a group may be only a fragment of its pathway.

- Cys-Gly + H2O → L-Cysteine + Glycine in the cytosol. Alanyl aminopeptidase (cys-gly) (EC 3.4.13.18), encoded by GmarT_RS17625 [WP_002645611_1].
- L-Cysteine + H2O → Hydrogen sulfide + Ammonium + Pyruvate in the cytosol. Cysteine Desulfhydrase (EC 4.4.1.8), encoded by GmarT_RS28590 [WP_002645094_1].
- O-Acetyl-L-serine + Hydrogen sulfide → Acetate + L-Cysteine + H+ in the cytosol. Cysteine synthase (EC 2.5.1.65), encoded by cysK [WP_002645095_1] or sbnA [WP_002649084_1].
- ATP + GTP + H2O + Sulfate → Adenosine 5'-phosphosulfate + GDP + Phosphate + Diphosphate in the cytosol. Sulfate adenyltransferase (EC 2.7.7.4), encoded by tuf [WP_002647429_1].
- Adenosine 5'-phosphosulfate + ATP → ADP + H+ + 3'-Phosphoadenylyl sulfate in the cytosol. Adenylyl-sulfate kinase (EC 2.7.1.25), encoded by GmarT_RS21085 [WP_002643916_1] or cysC [WP_002646993_1].
- 3'-Phosphoadenylyl sulfate + Reduced thioredoxin → 2 H+ + Adenosine 3',5'-bisphosphate + Sulfite + Oxidized thioredoxin in the cytosol. Phosphoadenylyl-sulfate reductase (thioredoxin) (EC 1.8.4.8), encoded by trxA [WP_002647087_1] or GmarT_RS19420 [WP_002647642_1] or GmarT_RS11270 [WP_002647945_1].
- H2O + Adenosine 3',5'-bisphosphate → AMP + Phosphate in the cytosol. 3',5'-bisphosphate nucleotidase (EC 3.1.3.7), encoded by GmarT_RS02130 [WP_002647289_1] or surE [WP_002649566_1] or WP_002686407.1.
- Acetyl-CoA + L-Serine ⇌ O-Acetyl-L-serine + CoA in the cytosol. Serine O-acetyltransferase (EC 2.3.1.30), encoded by GmarT_RS26815 [WP_002644454_1] or GmarT_RS16035 [WP_002648009_1].
- O-Acetyl-L-serine + Thiosulfate → Acetate + S-Sulfo-L-cysteine in the cytosol. O-acetyl-L-serine sulfhydrylase (EC 2.5.1.47), encoded by GmarT_RS10250 [WP_002649053_1].